XMP biosynthesis via salvage pathway in Actinobacillus indolicus

Class: Purine metabolism. Proteins placed by automatic annotation (unreviewed entries).

Sub-pathway: XMP from xanthine
Step 1 of 1: xanthine phosphoribosyltransferase (EC 2.4.2.22); hypoxanthine phosphoribosyltransferase (EC 2.4.2.8). Genes: gpt (EXH44_08900, A0A4P7CL59)
  XMP + diphosphate = xanthine + 5-phospho-alpha-D-ribose 1-diphosphate [RHEA:10800]
  GMP + diphosphate = guanine + 5-phospho-alpha-D-ribose 1-diphosphate [RHEA:25424]
  IMP + diphosphate = hypoxanthine + 5-phospho-alpha-D-ribose 1-diphosphate [RHEA:17973]
